# Vesicle trafficking > post-Golgi trafficking > clathrin coated vesicle (CCV) machinery > TPLATE cargo co-adaptor complex

Organism: Carica papaya
Source: MapMan bin assignment (PLAZA 5.0)

Vesicle trafficking > post-Golgi trafficking > clathrin coated vesicle (CCV) machinery > TPLATE cargo co-adaptor complex > component TPLATE (1):
Cpa.g.sc130.10

Vesicle trafficking > post-Golgi trafficking > clathrin coated vesicle (CCV) machinery > TPLATE cargo co-adaptor complex > component TML (1):
- Cpa.g.sc95.50

Vesicle trafficking > post-Golgi trafficking > clathrin coated vesicle (CCV) machinery > TPLATE cargo co-adaptor complex > component TWD40 (2):
- Cpa.g.sc17.18
- Cpa.g.sc6.378

Vesicle trafficking > post-Golgi trafficking > clathrin coated vesicle (CCV) machinery > TPLATE cargo co-adaptor complex > component TASH3 (1):
- Cpa.g.sc91.64

Vesicle trafficking > post-Golgi trafficking > clathrin coated vesicle (CCV) machinery > TPLATE cargo co-adaptor complex > component CAP1/ECA4 (2):
Cpa.g.sc954.1 Cpa.g.sc46.25

Vesicle trafficking > post-Golgi trafficking > clathrin coated vesicle (CCV) machinery > TPLATE cargo co-adaptor complex > component EH (2):
- Cpa.g.sc26.167
- Cpa.g.sc6.364

Identifier: 22.3.1.7
Parent bin: Vesicle trafficking > post-Golgi trafficking > clathrin coated vesicle (CCV) machinery
Child terms with annotated genes: Vesicle trafficking > post-Golgi trafficking > clathrin coated vesicle (CCV) machinery > TPLATE cargo co-adaptor complex > component TPLATE (1); Vesicle trafficking > post-Golgi trafficking > clathrin coated vesicle (CCV) machinery > TPLATE cargo co-adaptor complex > component TML (1); Vesicle trafficking > post-Golgi trafficking > clathrin coated vesicle (CCV) machinery > TPLATE cargo co-adaptor complex > component TWD40 (2); Vesicle trafficking > post-Golgi trafficking > clathrin coated vesicle (CCV) machinery > TPLATE cargo co-adaptor complex > component TASH3 (1); Vesicle trafficking > post-Golgi trafficking > clathrin coated vesicle (CCV) machinery > TPLATE cargo co-adaptor complex > component CAP1/ECA4 (2); Vesicle trafficking > post-Golgi trafficking > clathrin coated vesicle (CCV) machinery > TPLATE cargo co-adaptor complex > component EH (2)
